Hopanoid biosynthesis in Kolteria novifilia

Class: Secondary metabolite biosynthesis. Proteins placed by automatic annotation (unreviewed entries).

Other members. Genes: shc_1 (Pan216_03060, A0A518AXM5), shc_2 (Pan216_41650, A0A518B8I0)
